A KEGG organism pathway
Organism: Anoxybacillus flavithermus (Prokaryotes > Bacteria > Bacilli > Anoxybacillus)
The steps and any description are KEGG's general ones. This genome's genes are matched to them by orthology.

## Reactions
Malonyl-CoA + Acyl-carrier protein => Malonyl-[acyl-carrier protein]. Malonyl-CoA + Acyl-carrier protein <=> CoA + Malonyl-[acyl-carrier protein] (R01626, EC 2.3.1.39). Catalysed by [acyl-carrier-protein] S-malonyltransferase: fabD (Aflv_1773).
Apo-[acyl-carrier protein] => Acyl-carrier protein. CoA + Apo-[acyl-carrier protein] <=> Adenosine 3',5'-bisphosphate + Acyl-carrier protein (R01625, EC 2.7.8.7). Catalysed by holo-[acyl-carrier protein] synthase: acpS (Aflv_0160), acpS (Aflv_0195).

## Other genes on the map
acpA (Aflv_1771): Acyl carrier protein [K02078]

This pathway is Mycolic acid biosynthesis - Anoxybacillus flavithermus.
KEGG pathway afl00074
Class: Metabolism > Lipid metabolism

Mycolic acids are alpha-alkyl, beta-hydroxy long-chain fatty acids, which are essential components of the cell walls of mycobacteria and related bacteria such as Nocardia and Rhodococcus. The structures of mycolic acids are composed of a meromycolic chain and an alpha-branch. Functional groups and carbon chain lengths vary depending on the genus, species and strain levels of bacteria. Corynebacteria also synthesize mycolic acids, called corynomycolic acids, which are shorter and less modified than mycobacterial mycolic acids. In mycobacteria, the biosynthetic pathway starts with de novo synthesis and elongation of fatty acids by FAS I and FAS II, respectively. FAS II products undergo further elongation, desaturation and modification to produce meromycolic acids, while carboxylation of very-long-chain acyl-CoA further elongated by FAS I yields carboxyacyl-CoA (alpha-branch). Mycolic beta-ketoester formed by condensation of the activated meromycolic chain and the carboxylated acyl chain, upon reduction, leads to the mature mycolate, TMM (trehalose monomycolate). Mycolyltransferase (Ag85) then catalyzes the transfer of a mycolate from TMM to the cell wall arabinogalactan and to other TMMs to form mAGP and TDM (trehalose dimycolate), respectively.
